MapMan bin: Amino acid metabolism > degradation > threonine
Species: Setaria viridis
Database: MapMan bin assignment (PLAZA 5.0)
Identifier: 4.2.5
Parent bin: Amino acid metabolism > degradation
Child terms with annotated genes: Amino acid metabolism > degradation > threonine > threonine aldolase (3); Amino acid metabolism > degradation > threonine > threonine dehydratase (1)

Amino acid metabolism > degradation > threonine > threonine aldolase (3):
- LOC117863984 (low-specificity L-threonine aldolase 1)
- LOC117863985 (probable low-specificity L-threonine aldolase 2)
- LOC117865176 (low-specificity L-threonine aldolase 1)

Amino acid metabolism > degradation > threonine > threonine dehydratase (1):
LOC117840735
